# Protein biosynthesis > aminoacyl-tRNA synthetase activities

Organism: Pisum sativum
Source: MapMan bin assignment (PLAZA 5.0)

Protein biosynthesis > aminoacyl-tRNA synthetase activities > alanine-tRNA ligase (2):
Psat5g000880, Psat7g173440

Protein biosynthesis > aminoacyl-tRNA synthetase activities > histidine-tRNA ligase (2):
- Psat6g083160
- Psat3g042640

Protein biosynthesis > aminoacyl-tRNA synthetase activities > isoleucine-tRNA ligase (2):
- Psat1g153920
- Psat7g172640

Protein biosynthesis > aminoacyl-tRNA synthetase activities > leucine-tRNA ligase (2):
- Psat4g005600
- Psat5g170080

Protein biosynthesis > aminoacyl-tRNA synthetase activities > lysine-tRNA ligase (2):
Psat0s3030g0040 Psat1g146840

Protein biosynthesis > aminoacyl-tRNA synthetase activities > methionine-tRNA ligase (4):
Psat6g236000, Psat5g068320, Psat7g171920, Psat4g022000

Protein biosynthesis > aminoacyl-tRNA synthetase activities > phenylalanine-tRNA ligase (1):
Psat3g096280

Protein biosynthesis > aminoacyl-tRNA synthetase activities > phenylalanine-tRNA ligase heterodimer (2):
- Psat4g043920
- Psat7g141360

Protein biosynthesis > aminoacyl-tRNA synthetase activities > proline-tRNA ligase (3):
Psat3g016680, Psat5g045320, Psat5g012360

Protein biosynthesis > aminoacyl-tRNA synthetase activities > serine-tRNA ligase (4):
Psat5g050600, Psat6g135360, Psat6g149440, Psat6g149680

Protein biosynthesis > aminoacyl-tRNA synthetase activities > threonine-tRNA ligase (2):
Psat2g107000, Psat5g104480

Protein biosynthesis > aminoacyl-tRNA synthetase activities > arginine-tRNA ligase (2):
Psat1g050800, Psat3g015880

Protein biosynthesis > aminoacyl-tRNA synthetase activities > tryptophan-tRNA ligase (3):
- Psat4g222840
- Psat5g020640
- Psat2g164840

Protein biosynthesis > aminoacyl-tRNA synthetase activities > tyrosine-tRNA ligase (2):
- Psat6g116280
- Psat5g150600

Protein biosynthesis > aminoacyl-tRNA synthetase activities > valine-tRNA ligase (2):
- Psat6g201440
- Psat1g089800

Protein biosynthesis > aminoacyl-tRNA synthetase activities > asparagine-tRNA ligase (3):
- Psat0s4060g0160
- Psat4g072280
- Psat7g018640

Protein biosynthesis > aminoacyl-tRNA synthetase activities > aspartate-tRNA ligase (2):
Psat6g026040, Psat7g009880

Protein biosynthesis > aminoacyl-tRNA synthetase activities > cysteine-tRNA ligase (2):
- Psat6g225880
- Psat5g031520

Protein biosynthesis > aminoacyl-tRNA synthetase activities > glutamine-tRNA ligase (1):
- Psat6g226160

Protein biosynthesis > aminoacyl-tRNA synthetase activities > glutamate-tRNA ligase (3):
Psat4g215760, Psat6g037120, Psat6g156560

Protein biosynthesis > aminoacyl-tRNA synthetase activities > glutamyl-tRNA-dependent amidotransferase complex (7):
- Psat0s5182g0040
- Psat2g046760
- Psat2g046800
- Psat2g106400
- Psat3g087000
- Psat5g186880
- Psat6g186080

Protein biosynthesis > aminoacyl-tRNA synthetase activities > glycine-tRNA ligase (2):
Psat3g206520 Psat4g224760

Identifier: 17.2
Parent bin: Protein biosynthesis
Child terms with annotated genes: Protein biosynthesis > aminoacyl-tRNA synthetase activities > alanine-tRNA ligase (2); Protein biosynthesis > aminoacyl-tRNA synthetase activities > histidine-tRNA ligase (2); Protein biosynthesis > aminoacyl-tRNA synthetase activities > isoleucine-tRNA ligase (2); Protein biosynthesis > aminoacyl-tRNA synthetase activities > leucine-tRNA ligase (2); Protein biosynthesis > aminoacyl-tRNA synthetase activities > lysine-tRNA ligase (2); Protein biosynthesis > aminoacyl-tRNA synthetase activities > methionine-tRNA ligase (4); Protein biosynthesis > aminoacyl-tRNA synthetase activities > phenylalanine-tRNA ligase (1); Protein biosynthesis > aminoacyl-tRNA synthetase activities > phenylalanine-tRNA ligase heterodimer (2); Protein biosynthesis > aminoacyl-tRNA synthetase activities > proline-tRNA ligase (3); Protein biosynthesis > aminoacyl-tRNA synthetase activities > serine-tRNA ligase (4); Protein biosynthesis > aminoacyl-tRNA synthetase activities > threonine-tRNA ligase (2); Protein biosynthesis > aminoacyl-tRNA synthetase activities > arginine-tRNA ligase (2); Protein biosynthesis > aminoacyl-tRNA synthetase activities > tryptophan-tRNA ligase (3); Protein biosynthesis > aminoacyl-tRNA synthetase activities > tyrosine-tRNA ligase (2); Protein biosynthesis > aminoacyl-tRNA synthetase activities > valine-tRNA ligase (2); Protein biosynthesis > aminoacyl-tRNA synthetase activities > asparagine-tRNA ligase (3); Protein biosynthesis > aminoacyl-tRNA synthetase activities > aspartate-tRNA ligase (2); Protein biosynthesis > aminoacyl-tRNA synthetase activities > cysteine-tRNA ligase (2); Protein biosynthesis > aminoacyl-tRNA synthetase activities > glutamine-tRNA ligase (1); Protein biosynthesis > aminoacyl-tRNA synthetase activities > glutamate-tRNA ligase (3); Protein biosynthesis > aminoacyl-tRNA synthetase activities > glutamyl-tRNA-dependent amidotransferase complex (7); Protein biosynthesis > aminoacyl-tRNA synthetase activities > glycine-tRNA ligase (2)
